Wybutosine-tRNA(Phe) biosynthesis in Choanephora cucurbitarum

Class: tRNA modification. Proteins placed by automatic annotation (unreviewed entries).

Member: tRNA 4-demethylwyosine synthase (AdoMet-dependent) (EC 4.1.3.44). Genes: tyw1 (A0J61_04454, A0A1C7NFG3)
  N(1)-methylguanosine(37) in tRNA(Phe) + pyruvate + S-adenosyl-L-methionine = 4-demethylwyosine(37) in tRNA(Phe) + 5'-deoxyadenosine + L-methionine + CO2 + H2O [RHEA:36347]
